UMP biosynthesis III in Chondrus crispus
Subsystem of ccrgem Chondrus 1.3, a genome-scale metabolic model of Chondrus crispus. It holds 5 reactions and 8 genes.

reaction | equation | compartment | EC | gene rule | PMID
Glutamine-dependent carbamoyl-phosphate synthase, Aspartate carbamoyltransferase, Dihydroorotase | H2O + (S)-dihydroorotate <-> N-carbamoyl-L-aspartate + H+ | cytosol | - | (CHC_T00006412001_1) or (CHC_T00008596001_1) or (CHC_T00010056001_1) or (CHC_T00005381001_1) or (CHC_T00010056001) | -
Carbamoyl-phosphate:L-aspartate carbamoyltransferase | carbamoyl phosphate + L-aspartate <-> N-carbamoyl-L-aspartate + H+ + phosphate | cytosol | - | (CHC_T00010056001_1) or (CHC_T00005123001_1) | -
Orotidine-5'-phosphate:pyrophosphate phosphoribosyltransferase | diphosphate + orotidine 5'-phosphate <-> 5-phospho-α-D-ribose 1-diphosphate + orotate | cytosol | - | CHC_T00002698001_1 | -
Orotidine-5'-phosphate carboxy-lyase | H+ + orotidine 5'-phosphate -> CO2 + UMP | cytosol | - | CHC_T00002698001_1 | -
carbamoyl phosphate synthase small subunit | H2O + 2 ATP + L-glutamine + hydrogencarbonate -> 2 ADP + 2 H+ + phosphate + carbamoyl phosphate + L-glutamate | cytosol | - | (CHC_T00008596001_1) or (CHC_T00010056001_1) or (carA [CHC_70]) | -

Genes: CHC_T00010056001_1, CHC_T00005123001_1, CHC_T00006412001_1, CHC_T00008596001_1, CHC_T00005381001_1, CHC_T00010056001, CHC_T00002698001_1, carA